EMBL GEMs Litoreibacter albidus DSM 26922: Fatty Acid Degradation
Organism: Litoreibacter albidus DSM 26922
3 reactions and 5 genes.
The model file names no subsystems; reactions are grouped by the subsystem or pathway that their identifiers have in BiGG, VMH, KEGG or MetaCyc, so a group may be only a fragment of its pathway.

1. Acyl-CoA dehydrogenase (butanoyl-CoA), EC 1.3.99.2
   Crotonoyl-CoA + H+ + NADH -> Butanoyl-CoA + NAD+  (cytosol)
   Genes: WP_089946655.1 or WP_089946763.1

2. Acyl-CoA dehydrogenase (hexanoyl-CoA), EC 1.3.1.44
   H+ + Trans-Hex-2-enoyl-CoA + NADH -> Hexanoyl-CoA (n-C6:0CoA) + NAD+  (cytosol)
   Genes: WP_089946655.1 or WP_089946763.1

3. Fatty acid  CoA ligase  tetradecanoate
   ATP + CoA + Tetradecanoate (n-C14:0) -> AMP + Diphosphate + Tetradecanoyl-CoA (n-C14:0CoA)  (cytosol)
   Genes: WP_089946475.1 or WP_089947686.1 or WP_089947726.1